# Acylcarnitine 3-Methylpentadecanoylcarnitine (SMP0123642, PW125098)

Organism: Homo sapiens
Category: Metabolite Pathway / Metabolic

## Reactions among these elements
1. Malonyl-CoA => Acetyl-CoA + Carbon dioxide; catalysed by Malonyl-CoA decarboxylase, mitochondrial (MLYCD)
2. Acetyl-CoA + L-Carnitine <=> L-Acetylcarnitine + Coenzyme A; catalysed by Carnitine O-acetyltransferase (CRAT)
3. L-Acetylcarnitine + L-Carnitine => Acetyl-CoA + Coenzyme A; catalysed by Carnitine O-acetyltransferase (CRAT)
4. Acetyl-CoA => Malonyl-CoA; catalysed by Acetyl-CoA carboxylase 1 (ACACA)

## Proteins
Carnitine O-palmitoyltransferase 1, liver isoform (CPT1A, P50416); Long-chain fatty acid transport protein 1 (SLC27A1, Q6PCB7); Mitochondrial carnitine/acylcarnitine carrier protein (SLC25A20, O43772); Long-chain-fatty-acid--CoA ligase 1 (ACSL1, P33121); Acetyl-CoA carboxylase 1 (ACACA, Q13085); Malonyl-CoA decarboxylase, mitochondrial (MLYCD, O95822); Carnitine O-palmitoyltransferase 2, mitochondrial (CPT2, P23786); Carnitine O-acetyltransferase (CRAT, P43155); Transporter

## Genes in the diagram
SLC22A5

## Compounds and other labels in the diagram
Acetyl-CoA; Adenosine monophosphate; Adenosine triphosphate; Biotin; Carbon dioxide; Coenzyme A; Fatty Acids; L-Acetylcarnitine; L-Carnitine; Magnesium; Malonyl-CoA; Manganese; Pyrophosphate

## Summary
3-Methylpentadecanoylcarnitine is an acylcarnitine. The general role of acylcarnitines is to transport acyl-groups, organic acids and fatty acids, from the cytoplasm into the mitochondria so that they can be broken down to produce energy. As part of this process, 3-methylpentadecanoic acid is first transported into the cell via the long-chain fatty acid transport protein 1 (FATP1). Once inside the cell it undergoes a reaction to form an acyl-CoA derivative called 3-methylpentadecanoyl-CoA. This reaction is facilitated by the long-chain fatty-acid CoA ligase 1 protein, which adds a CoA moiety to appropriate acyl groups. Many acyl-CoA groups will then further react with other zwitterionic compounds such as carnitine (to form acylcarnitines) and amino acids (to form acyl amides). The carnitine needed to form acylcarnitines inside the cell is transported into the cell by the organic cation/carnitine transporter 2. In forming an acylcarnitine derivative, 3-methylpentadecanoyl-CoA reacts with L-carnitine to form 3-methylpentadecanoylcarnitine. This reaction is catalyzed by carnitine O-palmitoyltransferase. This enzyme resides in the mitochondrial outer membrane. While this reaction takes place, the 3-methylpentadecanoylcarnitine is moved into the mitochondrial intermembrane space. Following the reaction, the newly synthesized acylcarnitine is transported into the mitochondrial matrix by a mitochondrial carnitine/acylcarnitine carrier protein found in the mitochondrial inner membrane. Once in the matrix, 3-methylpentadecanoylcarnitine can react with the carnitine O-palmitoyltransferase 2 enzyme found in the mitochondrial inner membrane to once again form 3-methylpentadecanoyl-CoA and L-carnitine. 3-Methylpentadecanoyl-CoA then enters into the mitochondrial beta-oxidation pathway to form aceytl-CoA. Acetyl-CoA can go on to enter the TCA cycle, or it can react with L-carnitine to form L-acetylcarnitine in a reaction catalyzed by Carnitine O-acetyltransferase. This reaction can occur in both directions, and L-acetylcarnitine and CoA can react to form acetyl-CoA and L-carnitine in certain circumstances. Finally, acetyl-CoA in the cytosol can be catalyzed by acetyl-CoA carboxylase 1 to form malonyl-CoA, which inhibits the action of carnitine O-palmitoyltransferase 1, thereby preventing 3-methylpentadecanoylcarnitine from forming and thereby preventing it from being transported into the mitochondria.

## References
PMID 1607358, PMID 8584017, PMID 14702039, PMID 12189492, PMID 7892212